EMBL GEMs Mycoplasma spumans ATCC 19526: Glycerophospholipid metabolism
Organism: Mycoplasma spumans ATCC 19526
64 reactions and 6 genes.
The model file names no subsystems; reactions are grouped by the subsystem or pathway that their identifiers have in BiGG, VMH, KEGG or MetaCyc, so a group may be only a fragment of its pathway.

- 2-Acyl-sn-glycero-3-phosphoethanolamine (n-C12:0) + ATP + Dodecanoate (n-C12:0) → AMP + Phosphatidylethanolamine (didodecanoyl, n-C12:0) + Diphosphate in the cytosol. 2-acyl-glycerophospho-ethanolamine acyltransferase (n-C12:0), no gene assigned.
- 2-Acyl-sn-glycero-3-phosphoethanolamine (n-C14:0) + ATP + Tetradecanoate (n-C14:0) → AMP + Phosphatidylethanolamine (ditetradecanoyl, n-C14:0) + Diphosphate in the cytosol. 2-acyl-glycerophospho-ethanolamine acyltransferase (n-C14:0), no gene assigned.
- 2-Acyl-sn-glycero-3-phosphoethanolamine (n-C14:1) + ATP + Tetradecenoate (n-C14:1) → AMP + Phosphatidylethanolamine (ditetradec-7-enoyl, n-C14:1) + Diphosphate in the cytosol. 2-acyl-glycerophospho-ethanolamine acyltransferase (n-C14:1), no gene assigned.
- 2-Acyl-sn-glycero-3-phosphoethanolamine (n-C16:0) + ATP + Hexadecanoate (n-C16:0) → AMP + Phosphatidylethanolamine (dihexadecanoyl, n-C16:0) + Diphosphate in the cytosol. 2-acyl-glycerophospho-ethanolamine acyltransferase (n-C16:0) (EC 2.3.1.40), no gene assigned.
- 2-Acyl-sn-glycero-3-phosphoethanolamine (n-C16:1) + ATP + Hexadecenoate (n-C16:1) → AMP + Phosphatidylethanolamine (dihexadec-9enoyl, n-C16:1) + Diphosphate in the cytosol. 2-acyl-glycerophospho-ethanolamine acyltransferase (n-C16:1), no gene assigned.
- 2-Acyl-sn-glycero-3-phosphoethanolamine (n-C18:0) + ATP + Octadecanoate (n-C18:0) → AMP + Phosphatidylethanolamine (dioctadecanoyl, n-C18:0) + Diphosphate in the cytosol. 2-acyl-glycerophospho-ethanolamine acyltransferase (n-C18:0) (EC 2.3.1.40), no gene assigned.
- 2-Acyl-sn-glycero-3-phosphoethanolamine (n-C18:1) + ATP + Octadecenoate (n-C18:1) → AMP + Phosphatidylethanolamine (dioctadec-11-enoyl, n-C18:1) + Diphosphate in the cytosol. 2-acyl-glycerophospho-ethanolamine acyltransferase (n-C18:1), no gene assigned.
- 2-Acyl-sn-glycero-3-phosphoglycerol (n-C12:0) + ATP + Dodecanoate (n-C12:0) → AMP + Phosphatidylglycerol (didodecanoyl, n-C12:0) + Diphosphate in the cytosol. 2-acyl-glycerophospho-glycerol acyltransferase (n-C12:0), no gene assigned.
- 2-Acyl-sn-glycero-3-phosphoglycerol (n-C16:0) + ATP + Hexadecanoate (n-C16:0) → AMP + Phosphatidylglycerol (dihexadecanoyl, n-C16:0) + Diphosphate in the cytosol. 2-acyl-glycerophospho-glycerol acyltransferase (n-C16:0), no gene assigned.
- 2-Acyl-sn-glycero-3-phosphoglycerol (n-C18:0) + ATP + Octadecanoate (n-C18:0) → AMP + Phosphatidylglycerol (dioctadecanoyl, n-C18:0) + Diphosphate in the cytosol. 2-acyl-glycerophospho-glycerol acyltransferase (n-C18:0), no gene assigned.
- Dodecanoyl-ACP (n-C12:0ACP) + Glycerol 3-phosphate → 1-dodecanoyl-sn-glycerol 3-phosphate + Acyl carrier protein in the cytosol. Glycerol-3-phosphate acyltransferase (C12:0) (EC 2.3.1.15), encoded by WP_027122440.1.
- 1-dodecanoyl-sn-glycerol 3-phosphate + Dodecanoyl-ACP (n-C12:0ACP) → Acyl carrier protein + 1,2-didodecanoyl-sn-glycerol 3-phosphate in the cytosol. 1-tetradecanoyl-sn-glycerol 3-phosphate O-acyltransferase (n-C12:0) (EC 2.3.1.51), encoded by WP_027122551.1.
- CTP + H+ + 1,2-didodecanoyl-sn-glycerol 3-phosphate → CDP-1,2-didodecanoylglycerol + Diphosphate in the cytosol. CDP-diacylglycerol synthetase (n-C12:0) (EC 2.7.7.41), encoded by WP_027122446.1 or WP_051520292.1.
- CDP-1,2-didodecanoylglycerol + Glycerol 3-phosphate → CMP + H+ + Phosphatidylglycerophosphate (didodecanoyl, n-C12:0) in the cytosol. Phosphatidylglycerol synthase (n-C12:0) (EC 2.7.8.5), encoded by WP_084466293.1.
- Glycerol 3-phosphate + Myristoyl-ACP (n-C14:0ACP) → 1-tetradecanoyl-sn-glycerol 3-phosphate + Acyl carrier protein in the cytosol. Glycerol-3-phosphate acyltransferase (C14:0) (EC 2.3.1.15), encoded by WP_027122440.1.
- 1-tetradecanoyl-sn-glycerol 3-phosphate + Myristoyl-ACP (n-C14:0ACP) → Acyl carrier protein + 1,2-ditetradecanoyl-sn-glycerol 3-phosphate in the cytosol. 1-tetradecanoyl-sn-glycerol 3-phosphate O-acyltransferase (n-C14:0) (EC 2.3.1.51), encoded by WP_027122551.1.
- CTP + H+ + 1,2-ditetradecanoyl-sn-glycerol 3-phosphate → CDP-1,2-ditetradecanoylglycerol + Diphosphate in the cytosol. CDP-diacylglycerol synthetase (n-C14:0) (EC 2.7.7.41), encoded by WP_027122446.1 or WP_051520292.1.
- CDP-1,2-ditetradecanoylglycerol + Glycerol 3-phosphate → CMP + H+ + Phosphatidylglycerophosphate (ditetradecanoyl, n-C14:0) in the cytosol. Phosphatidylglycerol synthase (n-C14:0), encoded by WP_084466293.1.
- Glycerol 3-phosphate + Palmitoyl-ACP (n-C16:0ACP) → 1-hexadecanoyl-sn-glycerol 3-phosphate + Acyl carrier protein in the cytosol. Glycerol-3-phosphate acyltransferase (C16:0) (EC 2.3.1.15), encoded by WP_027122440.1.
- 1-hexadecanoyl-sn-glycerol 3-phosphate + Palmitoyl-ACP (n-C16:0ACP) → Acyl carrier protein + 1,2-dihexadecanoyl-sn-glycerol 3-phosphate in the cytosol. 1-hexadecanoyl-sn-glycerol 3-phosphate O-acyltransferase (n-C16:0) (EC 2.3.1.51), encoded by WP_027122551.1.
- CTP + H+ + 1,2-dihexadecanoyl-sn-glycerol 3-phosphate → CDP-1,2-dihexadecanoylglycerol + Diphosphate in the cytosol. CDP-diacylglycerol synthetase (n-C16:0) (EC 2.7.7.41), encoded by WP_027122446.1 or WP_051520292.1.
- CDP-1,2-dihexadecanoylglycerol + Glycerol 3-phosphate → CMP + H+ + Phosphatidylglycerophosphate (dihexadecanoyl, n-C16:0) in the cytosol. Phosphatidylglycerol synthase (n-C16:0) (EC 2.7.8.5), encoded by WP_084466293.1.
- Glycerol 3-phosphate + Cis-hexadec-9-enoyl-[acyl-carrier protein] (n-C16:1) → 1-hexadec-9-enoyl-sn-glycerol 3-phosphate + Acyl carrier protein in the cytosol. Glycerol-3-phosphate acyltransferase (C16:1) (EC 2.3.1.15), encoded by WP_027122440.1.
- 1-hexadec-9-enoyl-sn-glycerol 3-phosphate + Cis-hexadec-9-enoyl-[acyl-carrier protein] (n-C16:1) → Acyl carrier protein + 1,2-dihexadec-9-enoyl-sn-glycerol 3-phosphate in the cytosol. 1-hexadec-7-enoyl-sn-glycerol 3-phosphate O-acyltransferase (n-C16:1) (EC 2.3.1.51), encoded by WP_027122551.1.
- CTP + H+ + 1,2-dihexadec-9-enoyl-sn-glycerol 3-phosphate → CDP-1,2-dihexadec-9-enoylglycerol + Diphosphate in the cytosol. CDP-diacylglycerol synthetase (n-C16:1) (EC 2.7.7.41), encoded by WP_027122446.1 or WP_051520292.1.
- CDP-1,2-dihexadec-9-enoylglycerol + Glycerol 3-phosphate → CMP + H+ + Phosphatidylglycerophosphate (dihexadec-9-enoyl, n-C16:1) in the cytosol. Phosphatidylglycerol synthase (n-C16:1) (EC 2.7.8.5), encoded by WP_084466293.1.
- H2O + Phosphatidylglycerophosphate (dihexadec-9-enoyl, n-C16:1) → Phosphatidylglycerol (dihexadec-9-enoyl, n-C16:1) + Phosphate in the cytosol. Phosphatidylglycerol phosphate phosphatase (n-C16:1) (EC 3.1.3.27), no gene assigned.
- Glycerol 3-phosphate + Octadecanoyl-ACP (n-C18:0ACP) → 1-octadecanoyl-sn-glycerol 3-phosphate + Acyl carrier protein in the cytosol. Glycerol-3-phosphate acyltransferase (C18:0) (EC 2.3.1.15), encoded by WP_027122440.1.
- 1-octadecanoyl-sn-glycerol 3-phosphate + Octadecanoyl-ACP (n-C18:0ACP) → Acyl carrier protein + 1,2-dioctadecanoyl-sn-glycerol 3-phosphate in the cytosol. 1-octadecanoyl-sn-glycerol 3-phosphate O-acyltransferase (n-C18:0) (EC 2.3.1.51), encoded by WP_027122551.1.
- CTP + H+ + 1,2-dioctadecanoyl-sn-glycerol 3-phosphate → CDP-1,2-dioctadecanoylglycerol + Diphosphate in the cytosol. CDP-diacylglycerol synthetase (n-C18:0) (EC 2.7.7.41), encoded by WP_027122446.1 or WP_051520292.1.
- CDP-1,2-dioctadecanoylglycerol + Glycerol 3-phosphate → CMP + H+ + Phosphatidylglycerophosphate (dioctadecanoyl, n-C18:0) in the cytosol. Phosphatidylglycerol synthase (n-C18:0) (EC 2.7.8.5), encoded by WP_084466293.1.
- Glycerol 3-phosphate + Cis-octadec-11-enoyl-[acyl-carrier protein] (n-C18:1) → 1-octadec-11-enoyl-sn-glycerol 3-phosphate + Acyl carrier protein in the cytosol. Glycerol-3-phosphate acyltransferase (C18:1) (EC 2.3.1.15), encoded by WP_027122440.1.
- 1-octadec-11-enoyl-sn-glycerol 3-phosphate + Cis-octadec-11-enoyl-[acyl-carrier protein] (n-C18:1) → Acyl carrier protein + 1,2-dioctadec-11-enoyl-sn-glycerol 3-phosphate in the cytosol. 1-octadec-7-enoyl-sn-glycerol 3-phosphate O-acyltransferase (n-C18:1) (EC 2.3.1.51), encoded by WP_027122551.1.
- CTP + H+ + 1,2-dioctadec-11-enoyl-sn-glycerol 3-phosphate → CDP-1,2-dioctadec-11-enoylglycerol + Diphosphate in the cytosol. CDP-diacylglycerol synthetase (n-C18:1) (EC 2.7.7.41), encoded by WP_027122446.1 or WP_051520292.1.
- CDP-1,2-dioctadec-11-enoylglycerol + Glycerol 3-phosphate → CMP + H+ + Phosphatidylglycerophosphate (dioctadec-11-enoyl, n-C18:1) in the cytosol. Phosphatidylglycerol synthase (n-C18:1) (EC 2.7.8.5), encoded by WP_084466293.1.
- Glycerol 3-phosphate + NAD+ ⇌ Dihydroxyacetone phosphate + H+ + NADH in the cytosol. Glycerol-3-phosphate dehydrogenase (NAD) (EC 1.1.1.94), encoded by WP_027122670.1.
- H2O + Phosphatidylglycerophosphate (didodecanoyl, n-C12:0) → Phosphatidylglycerol (didodecanoyl, n-C12:0) + Phosphate in the periplasm. Phosphatidylglycerol phosphate phosphatase (periplasm, n-C14:0) (EC 3.1.3.27), no gene assigned.
- H2O + Phosphatidylglycerol (didodecanoyl, n-C12:0) → 2-Acyl-sn-glycero-3-phosphoglycerol (n-C12:0) + Dodecanoate (n-C12:0) + H+ in the periplasm. Phospholipase A1 (phosphatidylglycerol, n-C12:0) (periplasm), no gene assigned.
- H2O + Phosphatidylglycerol (didodecanoyl, n-C12:0) → 1-Acyl-sn-glycero-3-phosphoglycerol (n-C12:0) + Dodecanoate (n-C12:0) + H+ in the periplasm. Phospholipase A2 (phosphatidylglycerol, n-C12:0) (periplasm), no gene assigned.
- 1-Acyl-sn-glycero-3-phosphoglycerol (n-C12:0) + H2O → Dodecanoate (n-C12:0) + Glycerophosphoglycerol + H+ in the periplasm. Lysophospholipase L1 (2-acylglycerophosphoglycerol, n-C12:0) (periplasm), no gene assigned.
- H2O + Phosphatidylglycerophosphate (ditetradecanoyl, n-C14:0) → Phosphatidylglycerol (ditetradecanoyl, n-C14:0) + Phosphate in the periplasm. Phosphatidylglycerol phosphate phosphatase (periplasm, n-C14:0), no gene assigned.
- H2O + Phosphatidylglycerol (ditetradecanoyl, n-C14:0) → 1-Acyl-sn-glycero-3-phosphoglycerol (n-C14:0) + H+ + Tetradecanoate (n-C14:0) in the periplasm. Phospholipase A2 (phosphatidylglycerol, n-C14:0) (periplasm), no gene assigned.
- 1-Acyl-sn-glycero-3-phosphoglycerol (n-C14:0) + H2O → Glycerophosphoglycerol + H+ + Tetradecanoate (n-C14:0) in the periplasm. Lysophospholipase L1 (2-acylglycerophosphoglycerol, n-C14:0) (periplasm), no gene assigned.
- H2O + Phosphatidylglycerophosphate (dihexadecanoyl, n-C16:0) → Phosphatidylglycerol (dihexadecanoyl, n-C16:0) + Phosphate in the periplasm. Phosphatidylglycerol phosphate phosphatase (periplasm, n-C16:0) (EC 3.1.3.27), no gene assigned.
- H2O + Phosphatidylglycerol (dihexadecanoyl, n-C16:0) → 2-Acyl-sn-glycero-3-phosphoglycerol (n-C16:0) + H+ + Hexadecanoate (n-C16:0) in the periplasm. Phospholipase A1 (phosphatidylglycerol, n-C16:0) (periplasm), no gene assigned.
- H2O + Phosphatidylglycerol (dihexadecanoyl, n-C16:0) → 1-Acyl-sn-glycero-3-phosphoglycerol (n-C16:0) + H+ + Hexadecanoate (n-C16:0) in the periplasm. Phospholipase A2 (phosphatidylglycerol, n-C16:0) (periplasm), no gene assigned.
- 1-Acyl-sn-glycero-3-phosphoglycerol (n-C16:0) + H2O → Glycerophosphoglycerol + H+ + Hexadecanoate (n-C16:0) in the periplasm. Lysophospholipase L1 (2-acylglycerophosphoglycerol, n-C16:0) (periplasm), no gene assigned.
- H2O + Phosphatidylglycerophosphate (dioctadecanoyl, n-C18:0) → Phosphatidylglycerol (dioctadecanoyl, n-C18:0) + Phosphate in the periplasm. Phosphatidylglycerol phosphate phosphatase (periplasm, n-C18:0) (EC 3.1.3.27), no gene assigned.
- H2O + Phosphatidylglycerol (dioctadecanoyl, n-C18:0) → 2-Acyl-sn-glycero-3-phosphoglycerol (n-C18:0) + H+ + Octadecanoate (n-C18:0) in the periplasm. Phospholipase A1 (phosphatidylglycerol, n-C18:0) (periplasm), no gene assigned.
- H2O + Phosphatidylglycerol (dioctadecanoyl, n-C18:0) → 1-Acyl-sn-glycero-3-phosphoglycerol (n-C18:0) + H+ + Octadecanoate (n-C18:0) in the periplasm. Phospholipase A2 (phosphatidylglycerol, n-C18:0) (periplasm), no gene assigned.
- 1-Acyl-sn-glycero-3-phosphoglycerol (n-C18:0) + H2O → Glycerophosphoglycerol + H+ + Octadecanoate (n-C18:0) in the periplasm. Lysophospholipase L1 (2-acylglycerophosphoglycerol, n-C18:0) (periplasm), no gene assigned.
- H2O + Phosphatidylglycerophosphate (dioctadec-11-enoyl, n-C18:1) → Phosphatidylglycerol (dioctadec-11-enoyl, n-C18:1) + Phosphate in the periplasm. Phosphatidylglycerol phosphate phosphatase (periplasm, n-C18:1) (EC 3.1.3.27), no gene assigned.
- H2O + Phosphatidylglycerol (dioctadec-11-enoyl, n-C18:1) → 1-Acyl-sn-glycero-3-phosphoglycerol (n-C18:1) + H+ + Octadecenoate (n-C18:1) in the periplasm. Phospholipase A2 (phosphatidylglycerol, n-C18:1) (periplasm), no gene assigned.
- 1-Acyl-sn-glycero-3-phosphoglycerol (n-C18:1) + H2O → Glycerophosphoglycerol + H+ + Octadecenoate (n-C18:1) in the periplasm. Lysophospholipase L1 (2-acylglycerophosphoglycerol, n-C18:1) (periplasm), no gene assigned.
- H2O + Phosphatidylethanolamine (didodecanoyl, n-C12:0) → 2-Acyl-sn-glycero-3-phosphoethanolamine (n-C12:0) + Dodecanoate (n-C12:0) + H+ in the periplasm. Phospholipase A1 (phosphatidylethanolamine, n-C12:0) (periplasm), no gene assigned.
- H2O + Phosphatidylethanolamine (ditetradecanoyl, n-C14:0) → 2-Acyl-sn-glycero-3-phosphoethanolamine (n-C14:0) + H+ + Tetradecanoate (n-C14:0) in the periplasm. Phospholipase A1 (phosphatidylethanolamine, n-C14:0) (periplasm), no gene assigned.
- H2O + Phosphatidylethanolamine (ditetradec-7-enoyl, n-C14:1) → 2-Acyl-sn-glycero-3-phosphoethanolamine (n-C14:1) + H+ + Tetradecenoate (n-C14:1) in the periplasm. Phospholipase A1 (phosphatidylethanolamine, n-C14:1) (periplasm), no gene assigned.
- H2O + Phosphatidylethanolamine (dihexadecanoyl, n-C16:0) → 2-Acyl-sn-glycero-3-phosphoethanolamine (n-C16:0) + H+ + Hexadecanoate (n-C16:0) in the periplasm. Phospholipase A1 (phosphatidylethanolamine, n-C16:0) (periplasm) (EC 3.1.1.32), no gene assigned.
- H2O + Phosphatidylethanolamine (dihexadec-9enoyl, n-C16:1) → 2-Acyl-sn-glycero-3-phosphoethanolamine (n-C16:1) + H+ + Hexadecenoate (n-C16:1) in the periplasm. Phospholipase A1 (phosphatidylethanolamine, n-C16:1) (periplasm), no gene assigned.
- H2O + Phosphatidylethanolamine (dioctadecanoyl, n-C18:0) → 2-Acyl-sn-glycero-3-phosphoethanolamine (n-C18:0) + H+ + Octadecanoate (n-C18:0) in the periplasm. Phospholipase A1 (phosphatidylethanolamine, n-C18:0) (periplasm) (EC 3.1.1.32), no gene assigned.
- H2O + Phosphatidylethanolamine (dioctadec-11-enoyl, n-C18:1) → 2-Acyl-sn-glycero-3-phosphoethanolamine (n-C18:1) + H+ + Octadecenoate (n-C18:1) in the periplasm. Phospholipase A1 (phosphatidylethanolamine, n-C18:1) (periplasm), no gene assigned.
- H2O + Phosphatidylglycerol (dihexadec-9-enoyl, n-C16:1) → 1-Acyl-sn-glycero-3-phosphoglycerol (n-C16:1) + H+ + Hexadecenoate (n-C16:1) in the periplasm. Phospholipase A2 (phosphatidylglycerol, n-C16:1) (periplasm), no gene assigned.
- 1-Acyl-sn-glycero-3-phosphoglycerol (n-C16:1) + H2O → Glycerophosphoglycerol + H+ + Hexadecenoate (n-C16:1) in the periplasm. Lysophospholipase L1 (2-acylglycerophosphoglycerol, n-C16:1) (periplasm), no gene assigned.
- 5 H+ + 3 NADH + Sulfite → 3 H2O + Hydrogen sulfide + 3 NAD+ in the cytosol. Sulfite reductase, no gene assigned.